AGORA2 Propionibacterium namnetense SK182B JCVI: Vitamin B12 metabolism
Organism: Propionibacterium namnetense SK182B JCVI
27 reactions and 24 genes.
Reactions are grouped by the subsystem they have in other AGORA2 strains.

1. Cobinamide adenyltransferase, EC 2.5.1.17
   ATP + Cobinamide + proton <=> Adenosyl cobinamide + triphosphate(5-)  (cytoplasm)
   Genes: HMPREF1162_RS07185

2. Adenosyl cobinamide kinase, EC 2.7.1.156
   Adenosyl cobinamide + ATP => Adenosyl cobinamide phosphate + ADP + proton  (cytoplasm)

3. Adenosyl cobinamide phosphate guanyltransferase, EC 2.7.1.156
   Adenosyl cobinamide phosphate + GTP + proton => Adenosine-GDP-cobinamide + Diphosphate  (cytoplasm)
   Genes: 1051006.4.1469_35.peg

4. Adenosylcobalamin 5-phosphate synthase, EC 3.1.3.73
   Adenosine-GDP-cobinamide + N1-(alpha-D-ribosyl)-5,6-dimethylbenzimidazole => Adenosylcobalamin + GMP + proton  (cytoplasm)
   Genes: 1051006.4.1471_37.peg

5. precorrin-3B C17-methyltransferase, EC 2.1.1.131
   S-Adenosyl-L-methionine + cobalt-precorrin 3 => S-Adenosyl-L-homocysteine + cobalt-precorrin 4  (cytoplasm)
   Genes: 1051006.4.1451_9.peg

6. S adenosyl L methionine precorrin 1 C methyltransferase
   S-Adenosyl-L-methionine + Precorrin 1 <=> S-Adenosyl-L-homocysteine + dihydrosirohydrochlorin  (cytoplasm)
   Genes: HMPREF1162_RS06600 or HMPREF1162_RS07120 or HMPREF1162_RS07195

7. S adenosyl L methionine uroporphyrinogen III C methyltransferase
   S-Adenosyl-L-methionine + Uroporphyrinogen III <=> S-Adenosyl-L-homocysteine + proton + Precorrin 1  (cytoplasm)
   Genes: HMPREF1162_RS07195 or HMPREF1162_RS07120 or HMPREF1162_RS06600

8. precorrin-2 C20-methyltransferase, EC 2.1.1.130
   S-Adenosyl-L-methionine + dihydrosirohydrochlorin => S-Adenosyl-L-homocysteine + proton + Precorrin 3 A  (cytoplasm)
   Genes: 1051006.4.1449.peg

9. sirohydrochlorin dehydrogenase (NAD), EC 1.3.1.76, 2.1.1.107
   dihydrosirohydrochlorin + Nicotinamide adenine dinucleotide => proton + Nicotinamide adenine dinucleotide - reduced + sirohydrochlorin  (cytoplasm)
   Genes: 1051006.4.1345_2.peg or 1051006.4.1452_1_2.peg or 1051006.4.1452_1_2.peg or 1051006.4.1467_2.peg

10. sirohydrochlorin ferrochelatase, EC 2.1.1.107, 1.3.1.76, 4.99.1.4
   Fe2+ + sirohydrochlorin => 3 proton + Siroheme  (cytoplasm)

11. precorrin-6A reductase, EC 1.3.1.54
   cobalt-precorrin 6 + proton + Nicotinamide adenine dinucleotide phosphate - reduced => cobalt-dihydro-precorrin 6 + Nicotinamide adenine dinucleotide phosphate  (cytoplasm)
   Genes: 1051006.4.1468_15.peg

12. precorrin-6Y C5,15-methyltransferase (decarboxylating), EC 2.1.1.132
   2 S-Adenosyl-L-methionine + cobalt-dihydro-precorrin 6 => 2 S-Adenosyl-L-homocysteine + Carbon dioxide + cobalt-precorrin 8 + proton  (cytoplasm)
   Genes: 1051006.4.1464_21.peg

13. precorrin-8X methylmutase, EC 5.4.1.2
   cobalt-precorrin 8 <=> Cobyrinate  (cytoplasm)
   Genes: 1051006.4.1458_24.peg

14. Cob(II)yrinate a,c-diamide synthase (glutamine-hydrolysing), EC 6.3.1.-
   2 ATP + Cobyrinate + 2 L-glutamine + Water => 2 ADP + Cob(II)yrinate a,c diamide + 2 L-glutamate + proton + Diphosphate  (cytoplasm)
   Genes: 1051006.4.1466_27.peg

15. cob(II)yrinic acid a,c-diamide reductase, EC 1.16.8.1
   2 Cob(II)yrinate a,c diamide + Nicotinamide adenine dinucleotide - reduced => 2 Cob(I)yrinate a,c diamide + proton + Nicotinamide adenine dinucleotide  (cytoplasm)
   Genes: HMPREF1162_RS02725

16. cob(I)yrinic acid a,c-diamide adenosyltransferase, EC 2.5.1.17
   ATP + Cob(I)yrinate a,c diamide + proton => Adenosyl cobyrinate diamide + triphosphate(5-)  (cytoplasm)
   Genes: 1051006.4.1465_29.peg or 1051006.4.272_30.peg

17. adenosylcobyric acid synthase (glutamine-hydrolysing), EC 6.3.5.10
   Adenosyl cobyrinate diamide + 4 ATP + 4 L-glutamine + 4 Water => adenosyl-cobyric acid + 4 ADP + 4 L-glutamate + 4 proton + 4 hydrogenphosphate  (cytoplasm)
   Genes: 1051006.4.1448.peg

18. adenosylcobinamide-phosphate synthase, EC 6.3.1.10
   adenosyl-cobyric acid + D-1-Aminopropan-2-ol O-phosphate + ATP => Adenosyl cobinamide phosphate + ADP + proton + hydrogenphosphate  (cytoplasm)
   Genes: 1051006.4.1447_33.peg

19. Oxygen Independent coproporphyrinogen-III oxidase, EC 1.3.99.22
   2 S-Adenosyl-L-methionine + Coproporphyrinogen III => 2 Carbon dioxide + 2 5-Deoxyadenosine + 2 L-methionine + Protoporphyrinogen IX  (cytoplasm)

20. precorrin-3B C17-methyltransferase, EC 2.1.1.131
   S-Adenosyl-L-methionine + Precorrin 3B => S-Adenosyl-L-homocysteine + 3 proton + Precorrin 4  (cytoplasm)
   Genes: 1051006.4.1451_9.peg

21. precorrin-4 C11-methyltransferase, EC 2.1.1.133
   S-Adenosyl-L-methionine + Precorrin 4 => S-Adenosyl-L-homocysteine + proton + Precorrin 5  (cytoplasm)
   Genes: 1051006.4.1450.peg

22. Precorrin 5 <=> Precorrin 6X, EC 2.1.1.152
   S-Adenosyl-L-methionine + Water + Precorrin 5 => Acetate + S-Adenosyl-L-homocysteine + proton + Precorrin 6A  (cytoplasm)
   Genes: 1051006.4.1697.peg

23. precorrin-6A reductase, EC 1.3.1.54
   proton + Nicotinamide adenine dinucleotide phosphate - reduced + Precorrin 6A => Nicotinamide adenine dinucleotide phosphate + Precorrin 6B  (cytoplasm)
   Genes: 1051006.4.1468_15.peg

24. precorrin-8X methylmutase, EC 5.4.1.2
   proton + Precorrin 8 => Hydrogenobyrinate  (cytoplasm)
   Genes: 1051006.4.1458_24.peg

25. Hydrogenobyrinate  <=> Hydrogenobyrinate a,c diamide, EC 6.3.5.9, 6.3.5.11
   2 ATP + 2 L-glutamine + Water + Hydrogenobyrinate => 2 ADP + 2 L-glutamate + proton + Hydrogenobyrinate a,c diamide + Diphosphate  (cytoplasm)
   Genes: 1051006.4.1466_27.peg

26. cobaltochelatase, EC 6.6.1.2
   ATP + Co2+ + Water + Hydrogenobyrinate a,c diamide => ADP + Cob(II)yrinate a,c diamide + 3 proton + hydrogenphosphate  (cytoplasm)
   Genes: 1051006.4.2078_48.peg or 1051006.4.2079_48_47.peg or 1051006.4.2079_48_47.peg

27. alpha-ribazole 5-phosphate phosphatase, EC 3.1.3.-
   N1-(5-Phospho-alpha-D-ribosyl)-5,6-dimethylbenzimidazole + Water => hydrogenphosphate + N1-(alpha-D-ribosyl)-5,6-dimethylbenzimidazole  (cytoplasm)